Organism: Crassostrea virginica. Proteins placed by automatic annotation (unreviewed entries).

Member: tRNA carboxymethyluridine synthase (EC 2.3.1.311). Genes: LOC111118089 (A0A8B8CBG0)
  uridine(34) in tRNA + acetyl-CoA + S-adenosyl-L-methionine + H2O = 5-(carboxymethyl)uridine(34) in tRNA + 5'-deoxyadenosine + L-methionine + CoA + 2 H(+) [RHEA:61020]
Other members. Genes: LOC111099625 (A0A8B8A5F6), LOC111099660 (A0A8B8A6F2), LOC111102393 (A0A8B8AHP8), LOC111111424 (A0A8B8BLB9), LOC111113426 (A0A8B8BVL9), LOC111121289 (A0A8B8CQU5), LOC111126179 (A0A8B8DF66), LOC111129366 (A0A8B8DT46), LOC111130526 (A0A8B8E0Q3), LOC111130366 (A0A8B8E1G4), LOC111134884 (A0A8B8EHI5), LOC111138490 (A0A8B8F1T5)

Pathway: 5-methoxycarbonylmethyl-2-thiouridine-tRNA biosynthesis (trna modification) in Crassostrea virginica.
